Organism: Ailuropoda melanoleuca. Proteins placed by automatic annotation (unreviewed entries).

Member: aminocarboxymuconate-semialdehyde decarboxylase (EC 4.1.1.45). Genes: ACMSD (G1MD21)
  (2Z,4Z)-2-amino-3-carboxymuconate 6-semialdehyde + H(+) = 2-aminomuconate 6-semialdehyde + CO2 [RHEA:16557]

Pathway: quinolate metabolism (secondary metabolite metabolism) in Ailuropoda melanoleuca.
